ammonia oxidation I (aerobic)

Organism: Yersinia pestis CO92
Source: YPES214092Cyc 21.5 (computationally predicted pathway/genome database)

Steps:
1. ammonia + oxygen + a reduced electron acceptor => hydroxylamine + H2O + an oxidized electron acceptor (EC 1.14.99.39; AMONITRO-RXN)
   no enzyme is linked to this step in the database
2. hydroxylamine + H2O + 2 oxidized c-type cytochrome => nitrite + 2 reduced c-type cytochrome + 5 H+ (EC 1.7.2.6; HAONITRO-RXN)
   enzyme: hydroxylamine reductase, encoded by hcp (YPO1360)

Genes (1): hcp

Identifier: AMMOXID-PWY
Synonyms: nitrification; ammonium oxidation
Pathway class: Ammonia Oxidation; Chemoautotrophic Energy Metabolism
Part of: ammonia oxidation IV (autotrophic ammonia oxidizers)
Evidence: computational
